L-serine biosynthesis in Patagioenas fasciata monilis

Class: Amino-acid biosynthesis. Proteins placed by automatic annotation (unreviewed entries).

Sub-pathway: L-serine from 3-phospho-D-glycerate
Step 1 of 3: phosphoglycerate dehydrogenase (EC 1.1.1.95). Genes: PHGDH (AV530_007540, A0A1V4JY50)
  (2R)-3-phosphoglycerate + NAD(+) = 3-phosphooxypyruvate + NADH + H(+) [RHEA:12641]
Step 2 of 3: phosphoserine transaminase (EC 2.6.1.52). Genes: PSAT1 (AV530_014102, A0A1V4KD34)
  O-phospho-L-serine + 2-oxoglutarate = 3-phosphooxypyruvate + L-glutamate [RHEA:14329]
Step 3 of 3: phosphoserine phosphatase (EC 3.1.3.3). Genes: PSPH (AV530_003469, A0A1V4K2U0)
  O-phospho-D-serine + H2O = D-serine + phosphate [RHEA:24873]
  O-phospho-L-serine + H2O = L-serine + phosphate [RHEA:21208]
